A KEGG organism pathway
Organism: Rhinopithecus roxellana (golden snub-nosed monkey) (Eukaryotes > Animals > Mammals > Primates)
Projected from a reference pathway through KEGG orthologs, so not all of it need apply to this organism.

Interactions and regulation (reference wiring, genes placed by orthology)
IL2 group (IL2, IL4, IL7, IL9, IL15, IL21, TSLP) activates the complex of IL2RA group (IL2RA, IL2RB, IL2RG, IL4R, IL7R, IL9R, IL15RA, IL21R, CRLF2, 104669797 [IL9R]) + JAK1/JAK3.
The complex of IL2RA group + JAK1/JAK3 activates STAT1 group (STAT1, STAT3, STAT5A, STAT6, 104680321 [STAT5B]) by phosphorylation.
STAT1 group changes state to STAT1 group.
STAT1 group induces expression of CISH, SOCS1 group (SOCS1, SOCS2, SOCS3, SOCS4, SOCS5, SOCS6, SOCS7), BCL2, BCL2L1, MCL1, PIM1, MYC, CCND1/CCND2/CCND3, CDKN1A, 104670351 [AOX]/104670357 [AOX]/104670457 [AOX] and GFAP.
CISH inhibits STAT1 group, STAT5A/104680321 [STAT5B], STAT1/STAT3/STAT6, STAT3, STAT3/STAT4, STAT3/STAT5A/104680321 [STAT5B], STAT1/STAT2 and STAT1/STAT3.
STAT3 changes state to STAT3.
STAT3 induces expression of CISH, SOCS1 group, BCL2, BCL2L1, MCL1, PIM1, MYC, CCND1/CCND2/CCND3, CDKN1A, 104670351 [AOX]/104670357 [AOX]/104670457 [AOX] and GFAP.
SOCS1 group inhibits JAK1/JAK3, JAK2, the complex of JAK1/JAK2 + TYK2, the complex of JAK1/JAK3 + TYK2, the complex of JAK2 + TYK2, the complex of JAK1 + TYK2 and JAK1/JAK2.
JAK1/JAK3 activates PTPN11 and PIK3CD group (PIK3CD, PIK3CB, PIK3CA, PIK3R3, PIK3R1, PIK3R2) by phosphorylation.
PIK3CD group indirectly activates AKT3 group (AKT3, AKT1, AKT2, 115893905 [AKT]).
AKT3 group indirectly activates MTOR.
The complex of JAK1/JAK3 + TYK2 activates PTPN11 and PIK3CD group by phosphorylation.
The complex of JAK1/JAK2 + TYK2 activates PTPN11 and PIK3CD group by phosphorylation.
JAK2 activates PTPN11 and PIK3CD group by phosphorylation.
The complex of JAK1 + TYK2 activates PTPN11 and PIK3CD group by phosphorylation.
The complex of JAK2 + TYK2 activates PTPN11 and PIK3CD group by phosphorylation.
JAK1/JAK2 activates PTPN11 and PIK3CD group by phosphorylation.
STAT1/STAT3/STAT6 changes state to STAT1/STAT3/STAT6.
STAT1/STAT3/STAT6 induces expression of CISH, SOCS1 group, BCL2, BCL2L1, MCL1, PIM1, MYC, CCND1/CCND2/CCND3, CDKN1A, 104670351 [AOX]/104670357 [AOX]/104670457 [AOX] and GFAP.
STAT5A/104680321 [STAT5B] changes state to STAT5A/104680321 [STAT5B].
STAT5A/104680321 [STAT5B] induces expression of CISH, SOCS1 group, BCL2, BCL2L1, MCL1, PIM1, MYC, CCND1/CCND2/CCND3, CDKN1A, 104670351 [AOX]/104670357 [AOX]/104670457 [AOX] and GFAP.
STAT1/STAT2 changes state to STAT1/STAT2.
STAT1/STAT2 induces expression of CISH, SOCS1 group, BCL2, BCL2L1, MCL1, PIM1, MYC, CCND1/CCND2/CCND3, CDKN1A, 104670351 [AOX]/104670357 [AOX]/104670457 [AOX] and GFAP.
STAT3/STAT5A/104680321 [STAT5B] changes state to STAT3/STAT5A/104680321 [STAT5B].
STAT3/STAT5A/104680321 [STAT5B] induces expression of CISH, SOCS1 group, BCL2, BCL2L1, MCL1, PIM1, MYC, CCND1/CCND2/CCND3, CDKN1A, 104670351 [AOX]/104670357 [AOX]/104670457 [AOX] and GFAP.
STAT3/STAT4 changes state to STAT3/STAT4.
STAT3/STAT4 induces expression of CISH, SOCS1 group, BCL2, BCL2L1, MCL1, PIM1, MYC, CCND1/CCND2/CCND3, CDKN1A, 104670351 [AOX]/104670357 [AOX]/104670457 [AOX] and GFAP.
STAT1/STAT3 changes state to STAT1/STAT3.
STAT1/STAT3 induces expression of CISH, SOCS1 group, BCL2, BCL2L1, MCL1, PIM1, MYC, CCND1/CCND2/CCND3, CDKN1A, 104670351 [AOX]/104670357 [AOX]/104670457 [AOX] and GFAP.
STAT1/STAT3 changes state to STAT1/STAT3.
STAT1/STAT3 induces expression of CISH, SOCS1 group, BCL2, BCL2L1, MCL1, PIM1, MYC, CCND1/CCND2/CCND3, CDKN1A, 104670351 [AOX]/104670357 [AOX]/104670457 [AOX] and GFAP.
PTPN2 inhibits JAK1/JAK3, JAK2, the complex of JAK1/JAK2 + TYK2, the complex of JAK1/JAK3 + TYK2, the complex of JAK2 + TYK2, the complex of JAK1 + TYK2 and JAK1/JAK2 by dephosphorylation.
PTPN6 inhibits JAK1/JAK3, JAK2, the complex of JAK1/JAK2 + TYK2, the complex of JAK1/JAK3 + TYK2, the complex of JAK2 + TYK2, the complex of JAK1 + TYK2 and JAK1/JAK2 by dephosphorylation.
STAM/STAM2 activates JAK1/JAK3, JAK2, the complex of JAK1/JAK2 + TYK2, the complex of JAK1/JAK3 + TYK2, the complex of JAK2 + TYK2, the complex of JAK1 + TYK2 and JAK1/JAK2.
IL3/IL5/CSF2 activates the complex of JAK2 + IL3RA group (IL3RA, IL5RA, CSF2RA, CSF2RB).
The complex of JAK2 + IL3RA group activates STAT5A/104680321 [STAT5B] by phosphorylation.
IL6 group (IL6, IL11, IL13, IL27, IL31, OSM, LIF, CNTF, CTF1, CLCF1, 104661595 [CTF2]) activates the complex of JAK1/JAK2 + IL4R group (IL4R, IL6R, IL6ST, IL11RA, IL13RA1, IL13RA2, IL27RA, IL31RA, OSMR, LIFR, CNTFR) + TYK2.
The complex of JAK1/JAK2 + IL4R group + TYK2 activates STAT1/STAT3/STAT6 by phosphorylation.
IL10 group (IL10, IL19, IL22, IL20, IL24, IL26) activates the complex of IL10RA group (IL10RA, IL10RB, IL20RA, IL20RB, IL22RA1, IL22RA2) + JAK1/JAK3 + TYK2.
The complex of IL10RA group + JAK1/JAK3 + TYK2 activates STAT3 by phosphorylation.
PTPN2 inhibits STAT1 group, STAT5A/104680321 [STAT5B], STAT1/STAT3/STAT6, STAT3, STAT3/STAT4, STAT3/STAT5A/104680321 [STAT5B], STAT1/STAT2 and STAT1/STAT3 by dephosphorylation.
PIAS1 group (PIAS1, PIAS2, PIAS3, PIAS4) inhibits STAT1 group, STAT5A/104680321 [STAT5B], STAT1/STAT3/STAT6, STAT3, STAT3/STAT4, STAT3/STAT5A/104680321 [STAT5B], STAT1/STAT2 and STAT1/STAT3.
IL12A/IL12B/IL23A activates the complex of JAK2 + IL12RB1/IL12RB2/IL23R + TYK2.
The complex of JAK2 + IL12RB1/IL12RB2/IL23R + TYK2 activates STAT3/STAT4 by phosphorylation.
EPO group (EPO, PRL, THPO, CSF3, LEP, 104675453 [GH], 104675456 [GH], 104675458 [GH], 104675500 [GH], 104675501 [GH], 104675502 [GH]) activates the complex of JAK2 + EPOR group (EPOR, GHR, PRLR, MPL, CSF3R, LEPR).
The complex of JAK2 + EPOR group activates STAT3/STAT5A/104680321 [STAT5B] by phosphorylation.
IFNA8 group (IFNA8, IFNA6, IFNB1, IFNE, IFNK, IFNL1, 104670273 [IFNA], 104670276 [IFNA], 104670280 [IFNA], 104670290 [IFNA], 104670292 [IFNA], 104680728 [IFNA], 115893964 [IFNA], 115893973 [IFNA], 104676156 [IFNL2_3], 104676158 [IFNL2_3], 104670274 [IFNW], 104670294 [IFNW]) activates the complex of JAK1 + IFNAR1 group (IFNAR1, IFNAR2, IFNLR1, IL10RB) + TYK2.
The complex of JAK1 + IFNAR1 group + TYK2 activates STAT1/STAT2 by phosphorylation.
CREBBP/EP300 activates STAT1 group, STAT5A/104680321 [STAT5B], STAT1/STAT3/STAT6, STAT3, STAT3/STAT4, STAT3/STAT5A/104680321 [STAT5B], STAT1/STAT2 and STAT1/STAT3.
FHL1 ubiquitinates STAT1 group, STAT5A/104680321 [STAT5B], STAT1/STAT3/STAT6, STAT3, STAT3/STAT4, STAT3/STAT5A/104680321 [STAT5B], STAT1/STAT2 and STAT1/STAT3.
IFNG activates the complex of JAK1/JAK2 + IFNGR1/IFNGR2.
The complex of JAK1/JAK2 + IFNGR1/IFNGR2 activates STAT1/STAT3 by phosphorylation.
EGF/PDGFA/PDGFB activates the complex of JAK1/JAK2 + EGFR/PDGFRA/PDGFRB.
The complex of JAK1/JAK2 + EGFR/PDGFRA/PDGFRB activates STAT1/STAT3 by phosphorylation.
IRF9/115897716 [IRF9] binds STAT1/STAT2.
The complex of GRB2 + PTPN11 activates SOS1/SOS2.
SOS1/SOS2 activates HRAS.
HRAS activates RAF1.

Genes
BCL2L1 (104653720): bcl-2-like protein 1 isoform X1 [K04570]
AKT3 (104654186): RAC-gamma serine/threonine-protein kinase isoform X1 [K04456; EC 2.7.11.1]
MTOR (104654362): serine/threonine-protein kinase mTOR isoform X1 [K07203; EC 2.7.11.1]
HRAS (104654600): GTPase HRas isoform X1 [K02833]
GFAP (104654731): glial fibrillary acidic protein isoform X1 [K05640]
PRL (104654795): prolactin isoform X1 [K05439]
CSF3 (104655117): granulocyte colony-stimulating factor isoform X1 [K05423]
STAM (104655327): signal transducing adapter molecule 1 isoform X2 [K04705]
IFNLR1 (104656113): interferon lambda receptor 1 isoform X1 [K05140]
IL22RA1 (104656114): interleukin-22 receptor subunit alpha-1 isoform X1 [K05138]
IL2RG (104656782): cytokine receptor common subunit gamma [K05070]
IL13RA2 (104657075): interleukin-13 receptor subunit alpha-2 isoform X1 [K05077]
IL12RB2 (104657309): interleukin-12 receptor subunit beta-2 [K05064]
IL23R (104657311): interleukin-23 receptor [K05065]
IL5RA (104657349): interleukin-5 receptor subunit alpha isoform X2 [K05067]
TSLP (104658606): thymic stromal lymphopoietin [K05436]
IL22 (104658677): interleukin-22 [K05445]
IL26 (104658679): interleukin-26 [K05446]
IFNAR2 (104658748): interferon alpha/beta receptor 2 isoform X1 [K05131]
IL10RB (104658749): interleukin-10 receptor subunit beta isoform X2 [K05135]
IFNAR1 (104658750): interferon alpha/beta receptor 1 isoform X1 [K05130]
IFNGR2 (104658778): interferon gamma receptor 2 isoform X1 [K05133]
SOCS6 (104658789): suppressor of cytokine signaling 6 [K04699]
PDGFRA (104658857): platelet-derived growth factor receptor alpha isoform X1 [K04363; EC 2.7.10.1]
CCND2 (104658979): G1/S-specific cyclin-D2 [K10151]
LIF (104659483): leukemia inhibitory factor [K05419]
OSM (104659494): oncostatin-M isoform X1 [K05418]
IL9R (104659540): interleukin-9 receptor isoform X2 [K05073]
IL9 (104659785): interleukin-9 [K05432]
IL4 (104659834): interleukin-4 isoform X1 [K05430]
IL13 (104659835): interleukin-13 isoform X1 [K05435]
IL5 (104659838): interleukin-5 [K05428]
CSF2 (104659848): granulocyte-macrophage colony-stimulating factor [K05427]
IL3 (104659849): interleukin-3 [K04736]
CSF3R (104660161): granulocyte colony-stimulating factor receptor isoform X1 [K05061]
JAK3 (104660959): tyrosine-protein kinase JAK3 isoform X2 [K11218; EC 2.7.10.2]
IL27RA (104661055): interleukin-27 receptor subunit alpha [K19598]
CTF1 (104661556): cardiotrophin-1 [K05422]
104661595: cardiotrophin 2 [K24382]
IL10 (104661740): interleukin-10 [K05443]
IL19 (104661741): interleukin-19 isoform X1 [K05444]
IL2 (104661748): interleukin-2 [K05429]
IL21 (104661749): interleukin-21 [K05434]
IL7R (104662030): interleukin-7 receptor subunit alpha [K05072]
PIK3R3 (104662124): phosphatidylinositol 3-kinase regulatory subunit gamma [K02649]
PIAS1 (104662589): E3 SUMO-protein ligase PIAS1 [K04706; EC 2.3.2.-]
IRF9 (104662694): interferon regulatory factor 9 [K04693]
SOS1 (104663024): son of sevenless homolog 1 isoform X1 [K03099]
PIK3CD (104663050): phosphatidylinositol 4,5-bisphosphate 3-kinase catalytic subunit delta isoform isoform X1 [K00922; EC 2.7.1.153]
SOCS5 (104663176): suppressor of cytokine signaling 5 [K04698]
CRLF2 (104663343): cytokine receptor-like factor 2 [K05078]
CSF2RA (104663344): granulocyte-macrophage colony-stimulating factor receptor subunit alpha [K05066]
IL3RA (104663347): interleukin-3 receptor subunit alpha isoform X2 [K04737]
IL6R (104663493): interleukin-6 receptor subunit alpha isoform X1 [K05055]
IL20RB (104663558): interleukin-20 receptor subunit beta [K05137]
IFNG (104664085): interferon gamma [K04687]
IL13RA1 (104664105): interleukin-13 receptor subunit alpha-1 [K05076]
IL24 (104664191): interleukin-24 [K22668]
IL20 (104664194): interleukin-20 [K22667]
LEPR (104664347): leptin receptor isoform X2 [K05062]
THPO (104664621): LOW QUALITY PROTEIN: thrombopoietin [K06854]
CLCF1 (104664824): cardiotrophin-like cytokine factor 1 isoform X1 [K05421]
IL15RA (104664843): interleukin-15 receptor subunit alpha isoform X4 [K05074]
IL2RA (104664846): interleukin-2 receptor subunit alpha isoform X4 [K05068]
PDGFA (104664975): platelet-derived growth factor subunit A isoform X1 [K04359]
IL12A (104665012): interleukin-12 subunit alpha isoform X1 [K05406]
PIK3CB (104665061): phosphatidylinositol 4,5-bisphosphate 3-kinase catalytic subunit beta isoform isoform X1 [K00922; EC 2.7.1.153]
PIAS4 (104665429): E3 SUMO-protein ligase PIAS4 isoform X1 [K16065; EC 2.3.2.27]
IL10RA (104665564): interleukin-10 receptor subunit alpha [K05134]
IL4R (104665638): LOW QUALITY PROTEIN: interleukin-4 receptor subunit alpha [K05071]
JAK2 (104665700): tyrosine-protein kinase JAK2 isoform X1 [K04447; EC 2.7.10.2]
OSMR (104665752): oncostatin-M-specific receptor subunit beta isoform X1 [K05057]
LIFR (104665755): leukemia inhibitory factor receptor isoform X1 [K05058]
IL7 (104665836): interleukin-7 [K05431]
IL31 (104666295): interleukin-31 [K22631]
CISH (104666850): cytokine-inducible SH2-containing protein isoform X2 [K04701]
CCND3 (104667309): G1/S-specific cyclin-D3 isoform X1 [K10152]
SOCS1 (104667710): suppressor of cytokine signaling 1 [K04694]
GHR (104667785): growth hormone receptor [K05080]
JAK1 (104668074): tyrosine-protein kinase JAK1 isoform X1 [K11217; EC 2.7.10.2]
MPL (104669027): thrombopoietin receptor isoform X2 [K05082]
IL12B (104669104): interleukin-12 subunit beta [K05425]
SOCS4 (104669147): suppressor of cytokine signaling 4 [K04697]
104669797: LOW QUALITY PROTEIN: interleukin-9 receptor-like [K05073]
STAM2 (104669802): signal transducing adapter molecule 2 isoform X1 [K04705]
IL21R (104670204): interleukin-21 receptor isoform X1 [K05075]
104670273: interferon alpha [K05414]
104670274: interferon omega [K05440]
IFNA8 (104670275): interferon alpha-8 [K05414]
104670276: interferon alpha [K05414]
IFNA6 (104670278): interferon alpha-6 [K05414]
104670280: interferon alpha [K05414]
104670290: interferon alpha [K05414]
104670292: interferon alpha [K05414]
104670294: interferon omega [K05440]
IFNB1 (104670295): interferon beta [K05415]
104670351: LOW QUALITY PROTEIN: aldehyde oxidase 4-like [K00157; EC 1.2.3.1]
104670357: aldehyde oxidase 1 isoform X2 [K00157; EC 1.2.3.1]
PDGFRB (104670408): platelet-derived growth factor receptor beta [K05089; EC 2.7.10.1]
EPOR (104670444): erythropoietin receptor [K05079]
104670457: LOW QUALITY PROTEIN: aldehyde oxidase 2-like [K00157; EC 1.2.3.1]
TYK2 (104670479): non-receptor tyrosine-protein kinase TYK2 isoform X1 [K11219; EC 2.7.10.2]
PIK3CA (104670605): phosphatidylinositol 4,5-bisphosphate 3-kinase catalytic subunit alpha isoform [K00922; EC 2.7.1.153]
PIAS3 (104671049): E3 SUMO-protein ligase PIAS3 isoform X1 [K16064; EC 2.3.2.-]
IFNE (104671750): interferon epsilon [K05442]
IL15 (104671768): interleukin-15 isoform X1 [K05433]
PTPN2 (104671929): tyrosine-protein phosphatase non-receptor type 2 isoform X1 [K18026; EC 3.1.3.48]
CREBBP (104672289): CREB-binding protein isoform X1 [K04498; EC 2.3.1.48]
AKT1 (104673041): RAC-alpha serine/threonine-protein kinase [K04456; EC 2.7.11.1]
EP300 (104673260): histone acetyltransferase p300 [K04498; EC 2.3.1.48]
RAF1 (104673299): RAF proto-oncogene serine/threonine-protein kinase isoform X2 [K04366; EC 2.7.11.1]
EPO (104673627): erythropoietin isoform X1 [K05437]
STAT2 (104673676): signal transducer and activator of transcription 2 [K11221]
IL23A (104673677): interleukin-23 subunit alpha [K05426]
PTPN11 (104674419): tyrosine-protein phosphatase non-receptor type 11 isoform X2 [K07293; EC 3.1.3.48]
LEP (104674424): leptin precursor [K05424]
IL11 (104674791): interleukin-11 isoform X1 [K05417]
MYC (104674798): myc proto-oncogene protein [K04377]
SOCS7 (104674880): suppressor of cytokine signaling 7 isoform X2 [K04699]
IL20RA (104675018): interleukin-20 receptor subunit alpha isoform X1 [K05136]
IL22RA2 (104675020): interleukin-22 receptor subunit alpha-2 isoform X1 [K05139]
IFNGR1 (104675021): interferon gamma receptor 1 [K05132]
IL6 (104675233): interleukin-6 isoform X1 [K05405]
STAT1 (104675282): signal transducer and activator of transcription 1-alpha/beta [K11220]
STAT4 (104675283): signal transducer and activator of transcription 4 [K11222]
104675453: growth hormone [K05438]
104675456: growth hormone [K05438]
104675458: growth hormone [K05438]
104675500: growth hormone [K05438]
104675501: growth hormone [K05438]
104675502: growth hormone [K05438]
PIK3R1 (104675620): phosphatidylinositol 3-kinase regulatory subunit alpha isoform X1 [K02649]
EGFR (104675886): LOW QUALITY PROTEIN: epidermal growth factor receptor [K04361; EC 2.7.10.1]
AKT2 (104676121): RAC-beta serine/threonine-protein kinase isoform X1 [K04456; EC 2.7.11.1]
IFNL1 (104676155): interferon lambda-1 [K05447]
104676156: interferon lambda 2/3 [K22669]
104676158: interferon lambda 2/3 [K22669]
SOCS3 (104677022): suppressor of cytokine signaling 3 [K04696]
CCND1 (104677168): G1/S-specific cyclin-D1 [K04503]
SOCS2 (104678596): suppressor of cytokine signaling 2 [K04695]
PRLR (104678745): prolactin receptor [K05081]
IFNK (104679003): interferon kappa [K05441]
CNTFR (104680008): ciliary neurotrophic factor receptor subunit alpha [K05059]
IL11RA (104680015): interleukin-11 receptor subunit alpha isoform X2 [K05056]
PTPN6 (104680085): tyrosine-protein phosphatase non-receptor type 6 isoform X2 [K05697; EC 3.1.3.48]
STAT3 (104680286): signal transducer and activator of transcription 3 isoform X3 [K04692]
STAT5A (104680310): signal transducer and activator of transcription 5A isoform X1 [K11223]
104680321: signal transducer and activator of transcription 5B isoform X1 [K11224]
CNTF (104680417): ciliary neurotrophic factor [K05420]
IL6ST (104680478): interleukin-6 receptor subunit beta isoform X1 [K05060]
IL31RA (104680499): interleukin-31 receptor subunit alpha [K22630]
IL12RB1 (104680608): interleukin-12 receptor subunit beta-1 isoform X2 [K05063]
PIK3R2 (104680672): phosphatidylinositol 3-kinase regulatory subunit beta [K02649]
104680728: interferon alpha [K05414]
PIAS2 (104680745): E3 SUMO-protein ligase PIAS2 isoform X1 [K16063; EC 2.3.2.-]
MCL1 (104681074): induced myeloid leukemia cell differentiation protein Mcl-1 isoform X1 [K02539]
GRB2 (104681311): growth factor receptor-bound protein 2 [K04364]
IL27 (104682151): interleukin-27 subunit alpha isoform X2 [K22629]
BCL2 (104682248): apoptosis regulator Bcl-2 isoform X1 [K02161]
STAT6 (104682375): signal transducer and activator of transcription 6 isoform X1 [K11225]
EGF (104682421): pro-epidermal growth factor isoform X1 [K04357]
FHL1 (104682452): four and a half LIM domains protein 1 isoform X1 [K14365]
CSF2RB (104682491): cytokine receptor common subunit beta isoform X3 [K04738]
IL2RB (104682498): interleukin-2 receptor subunit beta isoform X2 [K05069]
PDGFB (104682558): platelet-derived growth factor subunit B isoform X1 [K17386]
SOS2 (104682751): son of sevenless homolog 2 isoform X1 [K03099]
CDKN1A (104682880): cyclin-dependent kinase inhibitor 1 [K06625]
PIM1 (104682943): serine/threonine-protein kinase pim-1 [K04702; EC 2.7.11.1]
115893905: RAC-gamma serine/threonine-protein kinase isoform X1 [K04456; EC 2.7.11.1]
115893964: interferon alpha [K05414]
115893973: interferon alpha [K05414]
115897716: interferon regulatory factor 9 [K04693]

This pathway is JAK-STAT signaling pathway - Rhinopithecus roxellana (golden snub-nosed monkey).
KEGG pathway rro04630
Class: Environmental Information Processing > Signal transduction

The Janus kinase/signal transducers and activators of transcription (JAK/STAT) pathway is one of a handful of pleiotropic cascades used to transduce a multitude of signals for development and homeostasis in animals, from humans to flies. In mammals, the JAK/STAT pathway is the principal signaling mechanism for a wide array of cytokines and growth factors. Following the binding of cytokines to their cognate receptor, STATs are activated by members of the JAK family of tyrosine kinases. Once activated, they dimerize and translocate to the nucleus and modulate the expression of target genes. In addition to the activation of STATs, JAKs mediate the recruitment of other molecules such as the MAP kinases, PI3 kinase etc. These molecules process downstream signals via the Ras-Raf-MAP kinase and PI3 kinase pathways which results in the activation of additional transcription factors.

Related pathways
MAPK signaling pathway; Cytokine-cytokine receptor interaction; Cell cycle; Ubiquitin mediated proteolysis; PI3K-Akt signaling pathway; Apoptosis
